L-arginine biosynthesis in Drosophila yakuba

Class: Amino-acid biosynthesis. Proteins placed by automatic annotation (unreviewed entries).

Sub-pathway: L-arginine from L-ornithine and carbamoyl phosphate
Step 2 of 3: argininosuccinate synthase (EC 6.3.4.5). Genes: Dyak\GE25842 (Dyak_GE25842, B4PSK4)
  L-citrulline + L-aspartate + ATP = 2-(N(omega)-L-arginino)succinate + AMP + diphosphate + H(+) [RHEA:10932]

Not placed at a step:
Other members. Genes: Dyak\GE27772 (Dyak_GE27772, A0A0R1E923)
